Pathway: O-Antigen nucleotide sugar biosynthesis - Hymenobacter oligotrophus
KEGG pathway hyh00541
Organism: Hymenobacter oligotrophus (Prokaryotes > Bacteria > Bacteroidota > Hymenobacter)
Derived from the reference map by orthology, which does not show that the pathway is active here.
Class: Metabolism > Glycan biosynthesis and metabolism

## ADP-LDmanHep biosynthesis, sedoheptulose-7P => ADP-LDmanHep (module M00064, complete in this genome)
1. Sedoheptulose 7-phosphate <=> D-glycero-beta-D-manno-Heptose 7-phosphate (R05645, EC 5.3.1.28). Catalysed by D-sedoheptulose 7-phosphate isomerase: D3Y59_15670.
2. D-glycero-beta-D-manno-Heptose 7-phosphate => D-glycero-beta-D-manno-Heptose 1,7-bisphosphate. ATP + D-glycero-beta-D-manno-Heptose 7-phosphate <=> ADP + D-glycero-beta-D-manno-Heptose 1,7-bisphosphate (R05646, EC 2.7.1.167). Catalysed by D-glycero-beta-D-manno-heptose-7-phosphate kinase: D3Y59_08220.
3. D-glycero-beta-D-manno-Heptose 1,7-bisphosphate => D-glycero-beta-D-manno-Heptose 1-phosphate. D-glycero-beta-D-manno-Heptose 1,7-bisphosphate + H2O <=> D-glycero-beta-D-manno-Heptose 1-phosphate + Orthophosphate (R05647, EC 3.1.3.82). Catalysed by D-glycero-D-manno-heptose 1,7-bisphosphate phosphatase: D3Y59_01220.
4. D-glycero-beta-D-manno-Heptose 1-phosphate => ADP-D-glycero-beta-D-manno-heptose. ATP + D-glycero-beta-D-manno-Heptose 1-phosphate <=> Diphosphate + ADP-D-glycero-beta-D-manno-heptose (R05644, EC 2.7.7.70). Catalysed by D-glycero-beta-D-manno-heptose 1-phosphate adenylyltransferase: rfaE2 (D3Y59_13815).
5. ADP-D-glycero-beta-D-manno-heptose <=> ADP-L-glycero-beta-D-manno-heptose (R05176, EC 5.1.3.20). Catalysed by ADP-L-glycero-D-manno-heptose 6-epimerase: rfaD (D3Y59_01055).

## CMP-KDO biosynthesis, ribulose-5P => CMP-KDO (module M00063, complete in this genome)
1. D-Ribulose 5-phosphate <=> D-Arabinose 5-phosphate. D-Arabinose 5-phosphate <=> D-Ribulose 5-phosphate (R01530, EC 5.3.1.13). Catalysed by arabinose-5-phosphate isomerase: D3Y59_17025.
2. D-Arabinose 5-phosphate => 3-Deoxy-D-manno-octulosonate 8-phosphate. 3-Deoxy-D-manno-octulosonate 8-phosphate + Orthophosphate <=> Phosphoenolpyruvate + D-Arabinose 5-phosphate + H2O (R03254, EC 2.5.1.55). Catalysed by 2-dehydro-3-deoxyphosphooctonate aldolase (KDO 8-P synthase): D3Y59_00600.
3. 3-Deoxy-D-manno-octulosonate 8-phosphate => 3-Deoxy-D-manno-octulosonate. 3-Deoxy-D-manno-octulosonate 8-phosphate + H2O <=> 3-Deoxy-D-manno-octulosonate + Orthophosphate (R03350, EC 3.1.3.45). Catalysed by 3-deoxy-D-manno-octulosonate 8-phosphate phosphatase (KDO 8-P phosphatase): D3Y59_10420.
4. 3-Deoxy-D-manno-octulosonate => CMP-3-deoxy-D-manno-octulosonate. CTP + 3-Deoxy-D-manno-octulosonate <=> Diphosphate + CMP-3-deoxy-D-manno-octulosonate (R03351, EC 2.7.7.38). Catalysed by 3-deoxy-manno-octulosonate cytidylyltransferase (CMP-KDO synthetase): kdsB (D3Y59_03275).

## dTDP-L-Rha biosynthesis, Glc-1P => dTDP-L-Rha (module M00793, complete in this genome)
1. D-Glucose 1-phosphate => dTDP-glucose. dTTP + D-Glucose 1-phosphate <=> Diphosphate + dTDP-glucose (R02328, EC 2.7.7.24). Catalysed by glucose-1-phosphate thymidylyltransferase: D3Y59_10760, rfbA (D3Y59_14155), D3Y59_14670.
2. dTDP-glucose => dTDP-4-oxo-6-deoxy-D-glucose. dTDP-glucose <=> dTDP-4-oxo-6-deoxy-D-glucose + H2O (R06513, EC 4.2.1.46). Catalysed by dTDP-glucose 4,6-dehydratase: D3Y59_09145, rfbB (D3Y59_14145).
3. dTDP-4-oxo-6-deoxy-D-glucose <=> dTDP-4-dehydro-beta-L-rhamnose (R06514, EC 5.1.3.13). Catalysed by dTDP-4-dehydrorhamnose 3,5-epimerase: rfbC (D3Y59_07370), rfbC (D3Y59_11200).
4. dTDP-4-dehydro-beta-L-rhamnose => dTDP-L-rhamnose. dTDP-L-rhamnose + NADP+ <=> dTDP-4-dehydro-beta-L-rhamnose + NADPH + H+ (R02777, EC 1.1.1.133). Catalysed by dTDP-4-dehydrorhamnose reductase: D3Y59_16920.

## UDP-GalNAcA biosynthesis, UDP-GlcNAc => UDP-GalNAcA (module M01036, complete in this genome)
1. UDP-N-acetyl-alpha-D-glucosamine => UDP-N-acetyl-2-amino-2-deoxy-D-glucuronate. UDP-N-acetyl-alpha-D-glucosamine + 2 NAD+ + H2O <=> UDP-N-acetyl-2-amino-2-deoxy-D-glucuronate + 2 NADH + 2 H+ (R00421, EC 1.1.1.136). Catalysed by UDP-N-acetyl-D-glucosamine/UDP-N-acetyl-D-galactosamine dehydrogenase: D3Y59_14135.
2. UDP-N-acetyl-2-amino-2-deoxy-D-glucuronate <=> UDP-N-acetyl-D-galactosaminuronic acid (R08706, EC 5.1.3.45). Catalysed by UDP-N-acetylglucosamine/UDP-N-acetyl-alpha-D-glucosaminouronate 4-epimerase: D3Y59_14150.
3. From the substrate of step 1: UDP-N-acetyl-alpha-D-glucosamine <=> UDP-N-acetyl-D-galactosamine (R00418, EC 5.1.3.7). Catalysed by UDP-N-acetylglucosamine/UDP-N-acetyl-alpha-D-glucosaminouronate 4-epimerase: D3Y59_14150.
4. UDP-N-acetyl-D-galactosamine => UDP-N-acetyl-D-galactosaminuronic acid. UDP-N-acetyl-D-galactosamine + 2 NAD+ + H2O <=> UDP-N-acetyl-D-galactosaminuronic acid + 2 NADH + 2 H+ (R06894, EC 1.1.1.-). Catalysed by UDP-N-acetyl-D-glucosamine/UDP-N-acetyl-D-galactosamine dehydrogenase: D3Y59_14135.

## GDP-L-Fuc biosynthesis, GDP-Man => GDP-L-Fuc (module M01016, complete in this genome)
1. GDP-mannose => GDP-4-dehydro-6-deoxy-D-mannose. GDP-mannose <=> GDP-4-dehydro-6-deoxy-D-mannose + H2O (R00888, EC 4.2.1.47). Catalysed by GDPmannose 4,6-dehydratase: gmd (D3Y59_07320).
2. GDP-4-dehydro-6-deoxy-D-mannose => GDP-L-fucose. GDP-L-fucose + NADP+ <=> GDP-4-dehydro-6-deoxy-D-mannose + NADPH + H+ (R05692, EC 1.1.1.271). Catalysed by GDP-L-fucose synthase: D3Y59_07325.

## UDP-ManNAc3NAcA biosynthesis, UDP-GlcNAc => UDP-ManNAc3NAcA (module M01035, partly present)
1. UDP-N-acetyl-alpha-D-glucosamine => UDP-N-acetyl-2-amino-2-deoxy-D-glucuronate. Reaction R00421 (D3Y59_14135), as in step 1 of module M01036.
2. UDP-N-acetyl-2-amino-2-deoxy-D-glucuronate => UDP-2-acetamido-2-deoxy-alpha-D-ribo-hex-3-uluronate. UDP-N-acetyl-2-amino-2-deoxy-D-glucuronate + NAD+ <=> UDP-2-acetamido-2-deoxy-alpha-D-ribo-hex-3-uluronate + NADH + H+ (R10140, EC 1.1.1.335). Catalysed by UDP-N-acetyl-2-amino-2-deoxyglucuronate dehydrogenase: D3Y59_06270.
3. UDP-2-acetamido-2-deoxy-alpha-D-ribo-hex-3-uluronate => UDP-2-acetamido-3-amino-2,3-dideoxy-alpha-D-glucuronate. UDP-2-acetamido-2-deoxy-alpha-D-ribo-hex-3-uluronate + L-Glutamate <=> UDP-2-acetamido-3-amino-2,3-dideoxy-alpha-D-glucuronate + 2-Oxoglutarate (R10141, EC 2.6.1.98). Catalysed by UDP-2-acetamido-2-deoxy-ribo-hexuluronate aminotransferase: D3Y59_06280.
4. UDP-2-acetamido-3-amino-2,3-dideoxy-alpha-D-glucuronate => UDP-2,3-diacetamido-2,3-dideoxy-alpha-D-glucuronate. Acetyl-CoA + UDP-2-acetamido-3-amino-2,3-dideoxy-alpha-D-glucuronate <=> CoA + UDP-2,3-diacetamido-2,3-dideoxy-alpha-D-glucuronate (R10100, EC 2.3.1.201). Catalysed by UDP-2-acetamido-3-amino-2,3-dideoxy-glucuronate N-acetyltransferase: D3Y59_14130.
5. UDP-2,3-diacetamido-2,3-dideoxy-alpha-D-glucuronate => UDP-2,3-diacetamido-2,3-dideoxy-alpha-D-mannuronate. Reaction R09600. No gene is listed for this step.

## GDP-DDmanHep biosynthesis, sedoheptulose-7P => GDP-DDmanHep (module M01028, partly present)
1. Sedoheptulose 7-phosphate <=> D-glycero-alpha-D-manno-Heptose 7-phosphate (R09769, EC 5.3.1.28). Catalysed by D-sedoheptulose 7-phosphate isomerase: D3Y59_15670.
2. D-glycero-alpha-D-manno-Heptose 7-phosphate => D-glycero-alpha-D-manno-Heptose 1,7-bisphosphate. Reaction R09770. No gene is listed for this step.
3. D-glycero-alpha-D-manno-Heptose 1,7-bisphosphate => D-glycero-alpha-D-manno-Heptose 1-phosphate. D-glycero-alpha-D-manno-Heptose 1,7-bisphosphate + H2O <=> D-glycero-alpha-D-manno-Heptose 1-phosphate + Orthophosphate (R09771, EC 3.1.3.83). Catalysed by D-glycero-D-manno-heptose 1,7-bisphosphate phosphatase: D3Y59_01220.
4. D-glycero-alpha-D-manno-Heptose 1-phosphate => GDP-D-glycero-alpha-D-manno-heptose. Reaction R09772. No gene is listed for this step.

## Further reactions
UDP-N-acetyl-alpha-D-glucosamine => UDP-2-acetamido-2,6-dideoxy-beta-L-arabino-hexos-4-ulose. UDP-N-acetyl-alpha-D-glucosamine <=> UDP-2-acetamido-2,6-dideoxy-beta-L-arabino-hexos-4-ulose + H2O (R09697, EC 4.2.1.115). Catalysed by UDP-N-acetylglucosamine 4,6-dehydratase: pseB (D3Y59_06195).
UDP-glucose => UDP-glucuronate. UDP-glucose + H2O + 2 NAD+ <=> UDP-glucuronate + 2 NADH + 2 H+ (R00286, EC 1.1.1.22). Catalysed by UDPglucose 6-dehydrogenase: D3Y59_07340, D3Y59_09150.
D-Glucose 1-phosphate <=> CDP-glucose. CTP + D-Glucose 1-phosphate <=> Diphosphate + CDP-glucose (R00956, EC 2.7.7.33). Catalysed by glucose-1-phosphate cytidylyltransferase: rfbF (D3Y59_07375).
dTDP-4-oxo-6-deoxy-D-glucose => dTDP-4-amino-4,6-dideoxy-D-galactose. dTDP-4-amino-4,6-dideoxy-D-galactose + 2-Oxoglutarate <=> dTDP-4-oxo-6-deoxy-D-glucose + L-Glutamate (R04438, EC 2.6.1.59). Catalysed by dTDP-4-amino-4,6-dideoxygalactose transaminase: D3Y59_09065.
D-Mannose 1-phosphate <=> GDP-mannose. GTP + D-Mannose 1-phosphate <=> Diphosphate + GDP-mannose (R00885, EC 2.7.7.13). Catalysed by mannose-1-phosphate guanylyltransferase: D3Y59_17030.

## Modules complete in this genome
CMP-KDO biosynthesis, ribulose-5P => CMP-KDO (M00063)
ADP-LDmanHep biosynthesis, sedoheptulose-7P => ADP-LDmanHep (M00064)
dTDP-L-Rha biosynthesis, Glc-1P => dTDP-L-Rha (M00793)
GDP-L-Fuc biosynthesis, GDP-Man => GDP-L-Fuc (M01016)
UDP-GalNAcA biosynthesis, UDP-GlcNAc => UDP-GalNAcA (M01036)
